EMBL GEMs Kibdelosporangium aridum DSM 43828: Amino Acid Metabolism
Organism: Kibdelosporangium aridum DSM 43828
4 reactions and 6 genes.
The model file names no subsystems; reactions are grouped by the subsystem or pathway that their identifiers have in BiGG, VMH, KEGG or MetaCyc, so a group may be only a fragment of its pathway.

reaction | equation | compartment | EC | gene rule | PMID
ALAD_L: L-alanine dehydrogenase | L-Alanine + H2O + NAD+ -> H+ + NADH + Ammonium + Pyruvate | cytosol | 1.4.1.1 | WP_084427988.1 | -
PACCOAL2: Phenylacetate-CoA ligase (hydroxyphenylacetate) | ATP + CoA + 4-Hydroxyphenylacetate -> AMP + Diphosphate + 4 Hydroxyphenylacetyl CoA C29H42N7O18P3S | cytosol | 6.2.1.- | WP_084434809.1 | -
PLPS: Pyridoxal-5-phosphate synthase | Glyceraldehyde 3-phosphate + L-Glutamine + Alpha-D-Ribose 5-phosphate -> L-Glutamate + H+ + 3 H2O + Phosphate + Pyridoxal 5'-phosphate | cytosol | - | WP_084431043.1 and WP_084431048.1 | -
ORNTAC: Ornithine transacetylase | N2-Acetyl-L-ornithine + L-Glutamate <-> N-Acetyl-L-glutamate + Ornithine | cytosol | 2.3.1.35 | WP_051897603.1 or WP_084432748.1 | -